Organism: Desulfosarcina ovata subsp. ovata. Proteins placed by automatic annotation (unreviewed entries).

Member: phosphatidylglycerol--prolipoprotein diacylglyceryl transferase (EC 2.5.1.145). Genes: lgt (DSCOOX_59100, A0A5K8ALN3)
  L-cysteinyl-[prolipoprotein] + a 1,2-diacyl-sn-glycero-3-phospho-(1'-sn-glycerol) = an S-1,2-diacyl-sn-glyceryl-L-cysteinyl-[prolipoprotein] + sn-glycerol 1-phosphate + H(+) [RHEA:56712]

Pathway: lipoprotein biosynthesis (diacylglyceryl transfer) (protein modification) in Desulfosarcina ovata subsp. ovata.
